Efferocytosis - Hoeflea sp. IMCC20628
KEGG pathway hoe04148
Organism: Hoeflea sp. IMCC20628 (Prokaryotes > Bacteria > Alphaproteobacteria > Hoeflea)
The steps and any description are KEGG's general ones. This genome's genes are matched to them by orthology.
Class: Cellular Processes > Transport and catabolism

Genes:
- IMCC20628_03340: arginase [K01476; EC 3.5.3.1]
- IMCC20628_00834: diaminopimelate decarboxylase [K01581; EC 4.1.1.17]
- IMCC20628_00677: ubiquinol-cytochrome c reductase, iron-sulfur subunit [K00411; EC 7.1.1.8]
